Organism: Sequoiadendron giganteum
Source: MapMan bin assignment (PLAZA 5.0)

Genes assigned to this bin (1):
- SEGI_18541

MapMan bin: Solute transport > primary active transport > V-type ATPase complex > peripheral V1 subcomplex > subunit G
Identifier: 24.1.1.2.7
Parent bin: Solute transport > primary active transport > V-type ATPase complex > peripheral V1 subcomplex
